Caffeine metabolism - Echinops telfairi (small Madagascar hedgehog)
KEGG pathway etf00232
Organism: Echinops telfairi (small Madagascar hedgehog) (Eukaryotes > Animals > Mammals > other Eutheria)
The steps and any description are KEGG's general ones. This genome's genes are matched to them by orthology.
Class: Metabolism > Biosynthesis of other secondary metabolites

Reactions
  Caffeine => 1,7-Dimethylxanthine. Caffeine + NADPH + Oxygen + H+ <=> 1,7-Dimethylxanthine + NADP+ + Formaldehyde + H2O (R07939, EC 1.14.14.1). Catalysed by cytochrome P450 family 1 subfamily A2: 101661749.
  1-Methylxanthine => 1-Methyluric acid. 1-Methylxanthine + H2O + Oxygen <=> 1-Methyluric acid + Hydrogen peroxide (R07942, EC 1.17.3.2). Catalysed by xanthine dehydrogenase/oxidase: XDH (101659763).
  1,3,7-Trimethyluric acid => 3,6,8-Trimethylallantoin. 1,3,7-Trimethyluric acid + Oxygen + 2 H2O <=> 3,6,8-Trimethylallantoin + CO2 + Hydrogen peroxide (R07981, EC 1.7.3.3). Catalysed by urate oxidase: 101645372.
  1,7-Dimethylxanthine <=> 5-Acetylamino-6-formylamino-3-methyluracil (R07940, EC 2.3.1.5). Catalysed by arylamine N-acetyltransferase: 101645644.
  1,7-Dimethylxanthine <=> 1-Methylxanthine (R07943, EC 1.14.14.1). Catalysed by cytochrome P450 family 1 subfamily A2: 101661749.
  1,7-Dimethylxanthine <=> 1,7-Dimethyluric acid (R07945, EC 1.14.14.1). Catalysed by cytochrome P450 family 1 subfamily A2: 101661749.
  1,7-Dimethylxanthine => 1,7-Dimethyluric acid. 1,7-Dimethylxanthine + Oxygen + H2O <=> 1,7-Dimethyluric acid + Hydrogen peroxide (R07977, EC 1.17.3.2). Catalysed by xanthine dehydrogenase/oxidase: XDH.
  Theobromine => 3,7-Dimethyluric acid. Theobromine + H2O + Oxygen <=> 3,7-Dimethyluric acid + Hydrogen peroxide (R07978, EC 1.17.3.2). Catalysed by xanthine dehydrogenase/oxidase: XDH.
  7-Methylxanthine => 7-Methyluric acid. 7-Methylxanthine + Oxygen + H2O <=> 7-Methyluric acid + Hydrogen peroxide (R07979, EC 1.17.3.2). Catalysed by xanthine dehydrogenase/oxidase: XDH.
